TCA cycle in Deferribacteraceae bacterium V6Fe1

Genome GCA_022813675.1 (Deferribacterota); 13 of 16 orthologous groups present.

- GltA, Citrate synthase (COG0372; EC 2.3.3.16): DSN97_09950 (UOD34464.1, 437 aa)
- AcnA, Aconitase A (COG1048; EC 4.2.1.3): DSN97_02060 (UOD35145.1, 878 aa)
- AcnB, Aconitase B (COG1049; EC 4.2.1.3): DSN97_05685 (UOD35804.1, 846 aa)
- IcdM, Isocitrate dehydrogenase (COG2838; EC 1.1.1.42): DSN97_05690 (UOD35805.1, 741 aa)
- LeuB, Isocitrate dehydrogenase (COG0473; EC 1.1.1.42): DSN97_11505 (UOD34750.1, 358 aa)
- SucD, Succinyl-CoA synthetase, alpha subunit (COG0074; EC 6.2.1.5): DSN97_05705 (UOD35808.1, 289 aa)
- SucC, Succinyl-CoA synthetase, beta subunit (COG0045; EC 6.2.1.5): DSN97_05700 (UOD35807.1, 392 aa)
- SdhA, Succinate dehydrogenase, flavoprotein subunit (COG1053; EC 1.3.5.1): DSN97_01995 (UOD35132.1, 588 aa), DSN97_05740 (UOD35815.1, 589 aa)
- SdhB/FrdB, Succinate dehydrogenase, Fe-S protein subunit (COG0479; EC 1.3.5.1): DSN97_05735 (UOD35814.1, 236 aa)
- TtdA, Fumarate hydratase class I, N-terminal domain (COG1951; EC 4.2.1.2): DSN97_05680 (UOD35803.1, 538 aa)
- FumA, Fumarate hydratase class I, C-terminal domain (COG1838; EC 4.2.1.2): DSN97_05680 (UOD35803.1, 538 aa)
- FumC, Fumarase hydratase, class II (COG0114; EC 4.2.1.2): DSN97_07625 (UOD34031.1, 460 aa)
- Mdh, Malate dehydrogenase (COG0039; EC 1.1.1.37): DSN97_05695 (UOD35806.1, 324 aa)
Not found in this genome: Icd (COG0538), SucA (COG0567), AllD (COG2055)
